Receptor: TGFBR2
Organism: Ovis aries

Ligands in cell-cell communication lists:
ENSOARG00020025845: listed by ConnectomeDB2025; inferred from the human pair; PMID 28465413
GDF10: listed by ConnectomeDB2025; inferred from the human pair; PMID 21518866
TGFB1 (Transforming growth factor beta-1 proprotein): listed by ConnectomeDB2025; inferred from the human pair; PMID 10716993
TGFB2: listed by ConnectomeDB2025; inferred from the human pair; PMID 11157754
TGFB3: listed by ConnectomeDB2025; inferred from the human pair; PMID 11850637, 12729750